AGORA2 Clostridiales sp 1 7 47FAA: Glyoxylate and dicarboxylate metabolism
Organism: Clostridiales sp 1 7 47FAA
12 reactions and 14 genes.

- Formate + NAD+ → CO2 + NADH in the cytosol. Formate Dehydrogenase (EC 1.2.1.2), encoded by 457421.5.peg.1621 or 457421.5.peg.3270. Rhea 15988; KEGG R00519; MetaNetX MNXR99475.
- 2 glyoxylate + H+ → 2-Hydroxy-3-oxopropanoate + CO2 in the cytosol. glyoxalate carboligase (EC 4.1.1.47), encoded by 457421.5.peg.1219. MetaNetX MNXR2736.
- 2-Hydroxy-3-oxopropanoate + H+ + NADH → D-glycerate + NAD+ in the cytosol. tartronate semialdehyde reductase irreversible, encoded by 457421.5.peg.321 or 457421.5.peg.3594 or 457421.5.peg.5365.
- 2-Hydroxy-3-oxopropanoate + H+ + NADPH ⇌ D-glycerate + NADP+ in the cytosol. tartronate semialdehyde reductase, NADP (EC 1.1.1.60), encoded by 457421.5.peg.321 or 457421.5.peg.3594 or 457421.5.peg.5365. MetaNetX MNXR6034.
- glyoxylate + H+ + NADH → glycolate + NAD+ in the cytosol. Glycolate dehydrogenase (NAD) (EC 1.1.1.26), encoded by 457421.5.peg.427. MetaNetX MNXR2759.
- glyoxylate + H+ + NADPH → glycolate + NADP+ in the cytosol. Glycolate Dehydrogenase (NADP) (EC 1.1.1.79), encoded by 457421.5.peg.427. Rhea 10995; KEGG R00465; MetaNetX MNXR100332.
- H+ + (S)-lactaldehyde + NADH ⇌ (S)-propane-1,2-diol + NAD+ in the cytosol. lacaldehyde reductase (S-propane-1,2-diol forming) (EC 1.1.1.77), encoded by 457421.5.peg.3561. Rhea 15936; KEGG R02258; MetaNetX MNXR95714.
- 2-phosphonatoglycolate(3-) + H2O → glycolate + phosphate in the cytosol. Phosphoglycolate Phosphatase (EC 3.1.3.18), encoded by 457421.5.peg.2113 or 457421.5.peg.3302 or 457421.5.peg.4614. MetaNetX MNXR4193.
- H+ + L-tartrate → CO2 + D-glycerate in the cytosol. (R,R)-tartrate carboxy-lyase (D-glycerate-forming), irreversible, encoded by 457421.5.peg.3380.
- L-tartrate → H2O + Oxaloacetate in the cytosol. L(+)-tartrate dehydratase (EC 4.2.1.32), encoded by 457421.5.peg.3890 and 457421.5.peg.3891. MetaNetX MNXR8544.
- NAD+ + L-tartrate ⇌ H+ + NADH + Oxaloglycolate in the cytosol. tartrate dehydrogenase (EC 1.1.1.93), encoded by 457421.5.peg.3380. MetaNetX MNXR93883.
- NAD+ + meso-Tartrate ⇌ H+ + NADH + Oxaloglycolate in the cytosol. meso-Tartaric acid:NAD+ oxidoreductase (EC 1.1.1.93), encoded by 457421.5.peg.3380. MetaNetX MNXR7120.